Organism: Homo sapiens
Evidence: text mining, prediction, high-throughput screens or automatic expansion of pathway diagrams; not curated as such by hand

Text-mined or predicted regulation:
- Transcription factors without a cited paper, each regulates transcription of [this gene product]: CEBPA, E2F4, RUNX1 [PAZAR, DoRothEA confidence D]; E2F1, GATA1, MYC, YY1 [ENCODE-proximal]; SIX5, SRF [ReMap, DoRothEA confidence D]

Intercellular roles and location: intracellular

Target: CENPL
Identifier: Q8N0S6
Protein name: Centromere protein L